Organism: Flavobacterium psychrophilum JIP02/86. Proteins placed by automatic annotation (unreviewed entries).

Sub-pathway: phenylpyruvate from prephenate
Step 1 of 1: prephenate dehydratase (EC 4.2.1.51). Genes: pheA (FP0251, A6GW93)
  prephenate + H(+) = 3-phenylpyruvate + CO2 + H2O [RHEA:21648]

Pathway: L-phenylalanine biosynthesis (amino-acid biosynthesis) in Flavobacterium psychrophilum JIP02/86.
